Solute transport > carrier-mediated transport > MFS superfamily > SP family > inositol transporter (INT)
Manihot esculenta, MapMan bin assignment (MapMan store resource 540)

Identifier: 24.2.2.1.3
Parent bin: Solute transport > carrier-mediated transport > MFS superfamily > SP family

Genes assigned to this bin (5):
manes.15g123900, LOC110605497, LOC110626350, LOC110623619, LOC110623226
